Organism: Xenopus tropicalis

Ligands in cell-cell communication lists:
c3: listed by ConnectomeDB2025; inferred from the human pair; PMID 11773063
c5: listed by ConnectomeDB2025; inferred from the human pair; PMID 10602324, 11773063, 15661745
rps19: listed by ConnectomeDB2025; inferred from the human pair; PMID 11733378

Receptor: c5ar1